Gut microbiome atlas model msp_0509: Biotin metabolism
Organism: Evtepia gabavorus (metagenomic species pangenome msp_0509)
4 reactions.
The model file names no subsystems; reactions are grouped by the subsystem or pathway that their identifiers have in BiGG, VMH, KEGG or MetaCyc, so a group may be only a fragment of its pathway.

1. Biotin:CoA ligase (AMP-forming), EC 6.2.1.11, 6.3.4.9, 6.3.4.10, 6.3.4.11, 6.3.4.15
   PPi + Biotinyl-5-AMP -> ATP + H+ + BIOT  (cytosol)

2. 7,8-Diaminononanoate:carbon-dioxide cyclo-ligase, EC 6.3.3.3
   ATP + CO2 + 7-8-Diaminononanoate -> ADP + Phosphate + 3 H+ + Dethiobiotin  (cytosol)

3. S-Adenosyl-L-methionine:8-amino-7-oxononanoate aminotransferase, EC 2.6.1.62
   7-8-Diaminononanoate + S-Adenosyl-4-methylthio-2-oxobutanoate -> S-Adenosyl-L-methionine + 8-Amino-7-oxononanoate  (cytosol)

4. Biotinyl-5'-AMP:apo-[carboxylase] ligase (AMP-forming), EC 6.3.4.9, 6.3.4.10, 6.3.4.11, 6.3.4.15
   Biotinyl-5-AMP + Apo-[carboxylase] -> AMP + Holo-[carboxylase]  (cytosol)